XMP biosynthesis via de novo pathway in Rhizobium grahamii CCGE 502

Class: Purine metabolism. Proteins placed by automatic annotation (unreviewed entries).

Sub-pathway: XMP from IMP
Step 1 of 1: IMP dehydrogenase (EC 1.1.1.205). Genes: guaB (RGCCGE502_03872, S3IM51)
  IMP + NAD(+) + H2O = XMP + NADH + H(+) [RHEA:11708]
